L-alanine degradation via transaminase pathway in Fusarium vanettenii 77-13-4

Class: Amino-acid degradation. Proteins placed by automatic annotation (unreviewed entries).

Other members. Genes: NECHADRAFT_77801 (C7YM94)
